C5-Branched dibasic acid metabolism - Paracoccus yeei
KEGG pathway pye00660
Organism: Paracoccus yeei (Prokaryotes > Bacteria > Alphaproteobacteria > Paracoccus)
The steps and any description are KEGG's general ones. This genome's genes are matched to them by orthology.
Class: Metabolism > Carbohydrate metabolism

Isoleucine biosynthesis, pyruvate => 2-oxobutanoate (module M00535, partly present):
(1) Pyruvate => (R)-2-Methylmalate. Reaction R07399. No gene is listed for this step.
(2) (R)-2-Methylmalate <=> 2-Methylmaleate. (R)-2-Methylmalate <=> 2-Methylmaleate + H2O (R03896, EC 4.2.1.35). Catalysed by 3-isopropylmalate/(R)-2-methylmalate dehydratase large subunit: leuC (A6J80_12170); 3-isopropylmalate/(R)-2-methylmalate dehydratase small subunit: leuD (A6J80_12160).
(3) 2-Methylmaleate <=> D-erythro-3-Methylmalate. 2-Methylmaleate + H2O <=> D-erythro-3-Methylmalate (R03898, EC 4.2.1.35). Catalysed by 3-isopropylmalate/(R)-2-methylmalate dehydratase large subunit: leuC; 3-isopropylmalate/(R)-2-methylmalate dehydratase small subunit: leuD.
(4) D-erythro-3-Methylmalate <=> 2-Oxobutanoate. 2-Oxobutanoate + CO2 + NADH + H+ <=> D-erythro-3-Methylmalate + NAD+ (R00994, EC 1.1.1.85). Catalysed by 3-isopropylmalate dehydrogenase: leuB (A6J80_08130).

Further reactions:
Pyruvate => (S)-2-Acetolactate. (S)-2-Acetolactate + CO2 <=> 2 Pyruvate (R00226, EC 2.2.1.6). Catalysed by acetolactate synthase I/II/III large subunit: A6J80_14610, A6J80_06140; acetolactate synthase I/III small subunit: A6J80_14605.
Propanoyl-CoA + Glyoxylate <=> L-erythro-3-Methylmalyl-CoA (R00934, EC 4.1.3.24). Catalysed by malyl-CoA/(S)-citramalyl-CoA lyase: A6J80_07835.
L-erythro-3-Methylmalyl-CoA <=> 2-Methylfumaryl-CoA. L-erythro-3-Methylmalyl-CoA <=> 2-Methylfumaryl-CoA + H2O (R05076, EC 4.2.1.148). Catalysed by 2-methylfumaryl-CoA hydratase: A6J80_13315.
Itaconate <=> Itaconyl-CoA. ATP + Itaconate + CoA <=> ADP + Orthophosphate + Itaconyl-CoA (R02404, EC 6.2.1.5). Catalysed by succinyl-CoA synthetase alpha subunit: A6J80_13270; succinyl-CoA synthetase beta subunit: A6J80_13280.
Itaconyl-CoA <=> Itaconate. Succinyl-CoA + Itaconate <=> Succinate + Itaconyl-CoA (R02407, EC 2.8.3.-). Catalysed by itaconate CoA-transferase: A6J80_20580.
(3S)-Citramalyl-CoA <=> Pyruvate. (3S)-Citramalyl-CoA <=> Acetyl-CoA + Pyruvate (R00237, EC 4.1.3.25). Catalysed by malyl-CoA/(S)-citramalyl-CoA lyase: A6J80_07835.
(S)-2-Methylmalate <=> (3S)-Citramalyl-CoA. Succinyl-CoA + (S)-2-Methylmalate <=> Succinate + (3S)-Citramalyl-CoA (R03154, EC 2.8.3.22). Catalysed by itaconate CoA-transferase: A6J80_20580.
